Organism: Secale cereale
Source: MapMan bin assignment (PLAZA 5.0)

Genes assigned to this bin (7):
GWHGASIY026617, GWHGASIY003179, GWHGASIY019573, GWHGASIY002530, GWHGASIY036328, GWHGASIY036329, GWHGASIY026616

MapMan bin: Protein homeostasis > ubiquitin-proteasome system > ubiquitin-fold protein conjugation > Cullin-based ubiquitylation complexes > CUL4-DDB1 E3 ubiquitin ligase complexes > substrate adaptor activities > substrate adaptor (ABD1)
Identifier: 19.2.2.8.3.4.2
Parent bin: Protein homeostasis > ubiquitin-proteasome system > ubiquitin-fold protein conjugation > Cullin-based ubiquitylation complexes > CUL4-DDB1 E3 ubiquitin ligase complexes > substrate adaptor activities
